Biosynthesis of various plant secondary metabolites - Wenyingzhuangia fucanilytica
KEGG pathway wfu00999
Organism: Wenyingzhuangia fucanilytica (Prokaryotes > Bacteria > Bacteroidota > Wenyingzhuangia)
Projected from a reference pathway through KEGG orthologs, so not all of it need apply to this organism.
Class: Metabolism > Biosynthesis of other secondary metabolites

Reactions:
  L-Methionine => S-Adenosyl-L-methionine. Orthophosphate + Diphosphate + S-Adenosyl-L-methionine <=> ATP + L-Methionine + H2O (R00177, EC 2.5.1.6). Catalysed by S-adenosylmethionine synthetase: AXE80_01305.
  cis-beta-D-Glucosyl-2-hydroxycinnamate => cis-2-Hydroxycinnamate. cis-beta-D-Glucosyl-2-hydroxycinnamate + H2O <=> cis-2-Hydroxycinnamate + D-Glucose (R04998, EC 3.2.1.21). Catalysed by beta-glucosidase: AXE80_01625, AXE80_03165, AXE80_04030, AXE80_05940, AXE80_05960, AXE80_09345, AXE80_10335, AXE80_13570; beta-glucosidase: AXE80_04270.
